Aeromonas_bestiarum_S27_bc27__testmultiplegenomes_RAST_fbamodel_SEED_model (TheMEMOLab/SalmonMicrobialGenomeAtlas_SMGA): Alanine, aspartate and glutamate metabolism
Organism: Aeromonas bestiarum
20 reactions and 38 genes.
The model file names no subsystems; reactions are grouped by the subsystem or pathway that their identifiers have in BiGG, VMH, KEGG or MetaCyc, so a group may be only a fragment of its pathway.

1. Succinate-semialdehyde:NADP+ oxidoreductase (rxn00509_c0), EC 1.2.1.16, 1.2.1.79
   H2O + NADP + 4-Oxobutanoate -> NADPH + Succinate + 2 H+  (cytosol_0)
   Genes: Aeromonas_bestiarum_S27_bc27__testmultiplegenomes.RAST.CDS.4510

2. Carbon dioxide ammonia ligase ADP forming carbamate phosphorylating (rxn00113_c0), EC 6.3.4.16, 6.3.4.16-
   H2O + 2 ATP + CO2 + NH3 -> 2 ADP + Phosphate + 3 H+ + Carbamoylphosphate  (cytosol_0)
   Genes: Aeromonas_bestiarum_S27_bc27__testmultiplegenomes.RAST.CDS.3951

3. L-Alanine:NAD+ oxidoreductase (deaminating) (rxn00278_c0), EC 1.4.1.1
   H2O + NAD + L-Alanine <-> NADH + NH3 + Pyruvate + H+  (cytosol_0)
   Genes: Aeromonas_bestiarum_S27_bc27__testmultiplegenomes.RAST.CDS.487 or Aeromonas_bestiarum_S27_bc27__testmultiplegenomes.RAST.CDS.2935

4. L-Alanine:2-oxoglutarate aminotransferase (rxn00191_c0), EC 2.6.1.2
   2-Oxoglutarate + L-Alanine <-> Pyruvate + L-Glutamate  (cytosol_0)
   Genes: Aeromonas_bestiarum_S27_bc27__testmultiplegenomes.RAST.CDS.1135

5. L glutamine D fructose 6 phosphate isomerase deaminating (rxn00555_c0), EC 2.6.1.16
   L-Glutamine + D-fructose-6-phosphate <-> L-Glutamate + D-Glucosamine phosphate  (cytosol_0)
   Genes: Aeromonas_bestiarum_S27_bc27__testmultiplegenomes.RAST.CDS.3128

6. L-Glutamate:NAD+ oxidoreductase (deaminating) (rxn00182_c0), EC 1.4.1.2, 1.4.1.3, 1.4.1.4
   H2O + NAD + L-Glutamate <-> NADH + NH3 + 2-Oxoglutarate + H+  (cytosol_0)
   Genes: Aeromonas_bestiarum_S27_bc27__testmultiplegenomes.RAST.CDS.767

7. L-Glutamate:NADP+ oxidoreductase (deaminating) (rxn00184_c0), EC 1.4.1.3, 1.4.1.4
   H2O + NADP + L-Glutamate <-> NADPH + NH3 + 2-Oxoglutarate + H+  (cytosol_0)
   Genes: (Aeromonas_bestiarum_S27_bc27__testmultiplegenomes.RAST.CDS.3272 or Aeromonas_bestiarum_S27_bc27__testmultiplegenomes.RAST.CDS.3250 or Aeromonas_bestiarum_S27_bc27__testmultiplegenomes.RAST.CDS.1283 or Aeromonas_bestiarum_S27_bc27__testmultiplegenomes.RAST.CDS.3188 or Aeromonas_bestiarum_S27_bc27__testmultiplegenomes.RAST.CDS.4569 or Aeromonas_bestiarum_S27_bc27__testmultiplegenomes.RAST.CDS.2971 or Aeromonas_bestiarum_S27_bc27__testmultiplegenomes.RAST.CDS.2749) or Aeromonas_bestiarum_S27_bc27__testmultiplegenomes.RAST.CDS.1284 or Aeromonas_bestiarum_S27_bc27__testmultiplegenomes.RAST.CDS.4741

8. L-Aspartate:2-oxoglutarate aminotransferase (rxn00260_c0), EC 2.6.1.1
   2-Oxoglutarate + L-Aspartate <-> L-Glutamate + Oxaloacetate  (cytosol_0)
   Genes: Aeromonas_bestiarum_S27_bc27__testmultiplegenomes.RAST.CDS.2249 or (Aeromonas_bestiarum_S27_bc27__testmultiplegenomes.RAST.CDS.3737 or Aeromonas_bestiarum_S27_bc27__testmultiplegenomes.RAST.CDS.3738) or (Aeromonas_bestiarum_S27_bc27__testmultiplegenomes.RAST.CDS.1379 or Aeromonas_bestiarum_S27_bc27__testmultiplegenomes.RAST.CDS.2362 or Aeromonas_bestiarum_S27_bc27__testmultiplegenomes.RAST.CDS.2544)

9. L-Glutamate:ammonia ligase (ADP-forming) (rxn00187_c0), EC 6.3.1.2
   ATP + NH3 + L-Glutamate -> ADP + Phosphate + L-Glutamine + H+  (cytosol_0)
   Genes: Aeromonas_bestiarum_S27_bc27__testmultiplegenomes.RAST.CDS.2903 or Aeromonas_bestiarum_S27_bc27__testmultiplegenomes.RAST.CDS.3280

10. L-aspartate:L-glutamine amido-ligase (AMP-forming) (rxn00416_c0), EC 6.3.5.4
   H2O + ATP + L-Aspartate + L-Glutamine -> PPi + AMP + L-Glutamate + 2 H+ + L-Asparagine  (cytosol_0)
   Genes: Aeromonas_bestiarum_S27_bc27__testmultiplegenomes.RAST.CDS.1172

11. L glutamate 1 carboxy lyase 4 aminobutanoate forming (rxn00194_c0), EC 4.1.1.15
   L-Glutamate + H+ -> CO2 + GABA  (cytosol_0)
   Genes: Aeromonas_bestiarum_S27_bc27__testmultiplegenomes.RAST.CDS.2260

12. L-Glutamate:NADP+ oxidoreductase (transaminating) (rxn00085_c0), EC 1.4.1.13
   NADP + 2 L-Glutamate <-> NADPH + 2-Oxoglutarate + L-Glutamine + H+  (cytosol_0)
   Genes: Aeromonas_bestiarum_S27_bc27__testmultiplegenomes.RAST.CDS.1284 and (Aeromonas_bestiarum_S27_bc27__testmultiplegenomes.RAST.CDS.4569 or Aeromonas_bestiarum_S27_bc27__testmultiplegenomes.RAST.CDS.2971 or Aeromonas_bestiarum_S27_bc27__testmultiplegenomes.RAST.CDS.2749 or Aeromonas_bestiarum_S27_bc27__testmultiplegenomes.RAST.CDS.3272 or Aeromonas_bestiarum_S27_bc27__testmultiplegenomes.RAST.CDS.3250 or Aeromonas_bestiarum_S27_bc27__testmultiplegenomes.RAST.CDS.1283 or Aeromonas_bestiarum_S27_bc27__testmultiplegenomes.RAST.CDS.3188)

13. L-Glutamine amidohydrolase (rxn00189_c0), EC 3.5.1.2, 3.5.1.38, 6.3.5.4
   H2O + L-Glutamine -> NH3 + L-Glutamate  (cytosol_0)
   Genes: Aeromonas_bestiarum_S27_bc27__testmultiplegenomes.RAST.CDS.2244 or Aeromonas_bestiarum_S27_bc27__testmultiplegenomes.RAST.CDS.1304 or Aeromonas_bestiarum_S27_bc27__testmultiplegenomes.RAST.CDS.3817 or Aeromonas_bestiarum_S27_bc27__testmultiplegenomes.RAST.CDS.1305

14. S 1 pyrroline 5 carboxylate NADP plus oxidoreductase (rxn00504_c0), EC 1.5.1.12
   2 H2O + NADP + 1-Pyrroline-5-carboxylate <-> NADPH + L-Glutamate + H+  (cytosol_0)
   Genes: Aeromonas_bestiarum_S27_bc27__testmultiplegenomes.RAST.CDS.3907

15. L-Asparagine amidohydrolase (rxn00342_c0), EC 3.5.1.1, 3.5.1.38
   H2O + L-Asparagine -> NH3 + L-Aspartate  (cytosol_0)
   Genes: Aeromonas_bestiarum_S27_bc27__testmultiplegenomes.RAST.CDS.2144 or Aeromonas_bestiarum_S27_bc27__testmultiplegenomes.RAST.CDS.2604

16. L-Aspartic acid:oxygen oxidoreductase (deaminating) (rxn00262_c0), EC 1.4.3.16, 1.4.3.2
   H2O + O2 + L-Aspartate -> NH3 + H2O2 + Oxaloacetate  (cytosol_0)
   Genes: Aeromonas_bestiarum_S27_bc27__testmultiplegenomes.RAST.CDS.3924

17. L-Aspartate:ammonia ligase (AMP-forming) (rxn00340_c0), EC 6.3.1.1, 6.3.5.4
   ATP + NH3 + L-Aspartate -> PPi + AMP + 2 H+ + L-Asparagine  (cytosol_0)
   Genes: Aeromonas_bestiarum_S27_bc27__testmultiplegenomes.RAST.CDS.3364

18. L-Citrulline:L-aspartate ligase (AMP-forming) (rxn01434_c0), EC 6.3.4.5
   ATP + L-Aspartate + Citrulline -> PPi + AMP + 2 H+ + L-Argininosuccinate  (cytosol_0)
   Genes: Aeromonas_bestiarum_S27_bc27__testmultiplegenomes.RAST.CDS.3707

19. 2 Nomega L argininosuccinate arginine lyase fumarate forming (rxn00802_c0), EC 4.3.2.1
   L-Argininosuccinate <-> L-Arginine + Fumarate  (cytosol_0)
   Genes: Aeromonas_bestiarum_S27_bc27__testmultiplegenomes.RAST.CDS.3708

20. L-Aspartate ammonia-lyase (rxn00347_c0), EC 3.5.1.38, 4.3.1.1
   L-Aspartate <-> NH3 + Fumarate  (cytosol_0)
   Genes: Aeromonas_bestiarum_S27_bc27__testmultiplegenomes.RAST.CDS.3987

Genes: Aeromonas_bestiarum_S27_bc27__testmultiplegenomes.RAST.CDS.4510, Aeromonas_bestiarum_S27_bc27__testmultiplegenomes.RAST.CDS.3924, Aeromonas_bestiarum_S27_bc27__testmultiplegenomes.RAST.CDS.1172, Aeromonas_bestiarum_S27_bc27__testmultiplegenomes.RAST.CDS.1135, Aeromonas_bestiarum_S27_bc27__testmultiplegenomes.RAST.CDS.3708, Aeromonas_bestiarum_S27_bc27__testmultiplegenomes.RAST.CDS.3364, Aeromonas_bestiarum_S27_bc27__testmultiplegenomes.RAST.CDS.3128, Aeromonas_bestiarum_S27_bc27__testmultiplegenomes.RAST.CDS.767, Aeromonas_bestiarum_S27_bc27__testmultiplegenomes.RAST.CDS.2903, Aeromonas_bestiarum_S27_bc27__testmultiplegenomes.RAST.CDS.3280, Aeromonas_bestiarum_S27_bc27__testmultiplegenomes.RAST.CDS.3951, Aeromonas_bestiarum_S27_bc27__testmultiplegenomes.RAST.CDS.2244, Aeromonas_bestiarum_S27_bc27__testmultiplegenomes.RAST.CDS.1304, Aeromonas_bestiarum_S27_bc27__testmultiplegenomes.RAST.CDS.3817, Aeromonas_bestiarum_S27_bc27__testmultiplegenomes.RAST.CDS.1305, Aeromonas_bestiarum_S27_bc27__testmultiplegenomes.RAST.CDS.3272, Aeromonas_bestiarum_S27_bc27__testmultiplegenomes.RAST.CDS.3250, Aeromonas_bestiarum_S27_bc27__testmultiplegenomes.RAST.CDS.1283, Aeromonas_bestiarum_S27_bc27__testmultiplegenomes.RAST.CDS.3188, Aeromonas_bestiarum_S27_bc27__testmultiplegenomes.RAST.CDS.4569, Aeromonas_bestiarum_S27_bc27__testmultiplegenomes.RAST.CDS.2971, Aeromonas_bestiarum_S27_bc27__testmultiplegenomes.RAST.CDS.2749, Aeromonas_bestiarum_S27_bc27__testmultiplegenomes.RAST.CDS.1284, Aeromonas_bestiarum_S27_bc27__testmultiplegenomes.RAST.CDS.4741, Aeromonas_bestiarum_S27_bc27__testmultiplegenomes.RAST.CDS.487, Aeromonas_bestiarum_S27_bc27__testmultiplegenomes.RAST.CDS.2935, Aeromonas_bestiarum_S27_bc27__testmultiplegenomes.RAST.CDS.2249, Aeromonas_bestiarum_S27_bc27__testmultiplegenomes.RAST.CDS.3737, Aeromonas_bestiarum_S27_bc27__testmultiplegenomes.RAST.CDS.3738, Aeromonas_bestiarum_S27_bc27__testmultiplegenomes.RAST.CDS.1379, Aeromonas_bestiarum_S27_bc27__testmultiplegenomes.RAST.CDS.2362, Aeromonas_bestiarum_S27_bc27__testmultiplegenomes.RAST.CDS.2544, Aeromonas_bestiarum_S27_bc27__testmultiplegenomes.RAST.CDS.2260, Aeromonas_bestiarum_S27_bc27__testmultiplegenomes.RAST.CDS.3707, Aeromonas_bestiarum_S27_bc27__testmultiplegenomes.RAST.CDS.2144, Aeromonas_bestiarum_S27_bc27__testmultiplegenomes.RAST.CDS.2604, Aeromonas_bestiarum_S27_bc27__testmultiplegenomes.RAST.CDS.3987, Aeromonas_bestiarum_S27_bc27__testmultiplegenomes.RAST.CDS.3907